Target: Fbxo41
Organism: Mus musculus (translated from human by orthology)
Evidence: text mining, prediction, high-throughput screens or automatic expansion of pathway diagrams; not curated as such by hand
Identifier: Q6NS60
Protein name: F-box only protein 41

Text-mined or predicted regulation:
1. Transcription factors without a cited paper, each regulates transcription of Fbxo41: Cebpa, Ctcf, Egr1, Esr1, Ets1, Foxa1, Gata3, Hnf4a, Sox2, Tfap2c, Znf263 [PAZAR, DoRothEA confidence D]